A KEGG organism pathway
Organism: Drosophila pseudoobscura (Eukaryotes > Animals > Insects > Diptera)
The steps and any description are KEGG's general ones. This genome's genes are matched to them by orthology.

[Reaction sequence 1 (genes listed for only part of it)]
1) Ammonia => L-Glutamine. ATP + L-Glutamate + Ammonia <=> ADP + Orthophosphate + L-Glutamine (R00253, EC 6.3.1.2). Catalysed by glutamine synthetase: Gs1 (117183175), Gs2 (4814594).
2) L-Glutamine => Carbamoyl phosphate. 2 ATP + L-Glutamine + HCO3- + H2O <=> 2 ADP + Orthophosphate + L-Glutamate + Carbamoyl phosphate (R00575, EC 6.3.5.5). Catalysed by carbamoyl-phosphate synthase / aspartate carbamoyltransferase / dihydroorotase: r (4814491).
3) Carbamoyl phosphate => L-Citrulline. Reaction R01398. No gene is listed for this step.
4) L-Citrulline => N-(L-Arginino)succinate. ATP + L-Citrulline + L-Aspartate <=> AMP + Diphosphate + N-(L-Arginino)succinate (R01954, EC 6.3.4.5). Catalysed by argininosuccinate synthase: Ass (4802277).
5) N-(L-Arginino)succinate => L-Arginine. N-(L-Arginino)succinate <=> Fumarate + L-Arginine (R01086, EC 4.3.2.1). Catalysed by argininosuccinate lyase: Argl (4816188).
6) L-Arginine => CO2 + Ammonia. Reaction R13308. No gene is listed for this step.

[Further reactions]
  N-Acetylornithine => L-Ornithine. N-Acetylornithine + H2O <=> Acetate + L-Ornithine (R00669, EC 3.5.1.14). Catalysed by aminoacylase: 4800580, 4800581, 6896822, 6896999, 6897000.
  L-Arginine => L-Ornithine + Urea. L-Arginine + H2O <=> L-Ornithine + Urea (R00551, EC 3.5.3.1). Catalysed by arginase: arg (4815241).
  L-Glutamate <=> Ammonia. L-Glutamate + NAD+ + H2O <=> 2-Oxoglutarate + Ammonia + NADH + H+ (R00243, EC 1.4.1.3). Catalysed by glutamate dehydrogenase (NAD(P)+): bb8 (4801220), Gdh (4801742), 6900638.
  L-Glutamate <=> Ammonia. L-Glutamate + NADP+ + H2O <=> 2-Oxoglutarate + Ammonia + NADPH + H+ (R00248, EC 1.4.1.3). Catalysed by glutamate dehydrogenase (NAD(P)+): bb8, Gdh, 6900638.
  L-Arginine <=> L-Citrulline. 2 L-Arginine + 4 Oxygen + 3 NADPH + 3 H+ <=> 2 Nitric oxide + 2 L-Citrulline + 3 NADP+ + 4 H2O (R00557, EC 1.14.13.39). Catalysed by nitric-oxide synthase, brain: Nos (4816551).
  L-Glutamine => Ammonia. L-Glutamine + H2O <=> L-Glutamate + Ammonia (R00256, EC 3.5.1.2, 6.3.5.5). Catalysed by glutaminase: GLS (4804764); carbamoyl-phosphate synthase / aspartate carbamoyltransferase / dihydroorotase: r.
  2-Oxoglutarate => L-Glutamate. L-Alanine + 2-Oxoglutarate <=> Pyruvate + L-Glutamate (R00258, EC 2.6.1.2). Catalysed by alanine transaminase: 6902153.
  2-Oxoglutarate => L-Glutamate. L-Aspartate + 2-Oxoglutarate <=> Oxaloacetate + L-Glutamate (R00355, EC 2.6.1.1). Catalysed by aspartate aminotransferase, cytoplasmic: Got1 (6898959), 6903075; aspartate aminotransferase, mitochondrial: Got2 (4817530).

[Compounds on the reference map, across all species]
CO2; Ammonia; L-Glutamate; 2-Oxoglutarate; L-Aspartate; L-Arginine; L-Glutamine; L-Ornithine; Urea; Fumarate; Carbamoyl phosphate; HCO3-; L-Citrulline; N-Acetylornithine; N-Acetyl-L-glutamate; Urea-1-carboxylate; N-Acetyl-L-glutamate 5-semialdehyde; N-(L-Arginino)succinate; N-Acetyl-L-glutamate 5-phosphate; N-Acetyl-L-citrulline; LysW-L-glutamate; LysW-L-glutamyl 5-phosphate; LysW-L-glutamate 5-semialdehyde; LysW-L-ornithine

This pathway is Arginine biosynthesis - Drosophila pseudoobscura.
KEGG pathway dpo00220
Class: Metabolism > Amino acid metabolism

[Related pathways]
  Citrate cycle (TCA cycle); Pyrimidine metabolism; Alanine, aspartate and glutamate metabolism; Arginine and proline metabolism; D-Amino acid metabolism; Nitrogen metabolism
